gluconeogenesis I

Organism: Kalanchoe laxiflora
Source: KlaxifloraCyc enzyme list, placed on PMN pathways by enzyme name (computationally predicted pathway/genome database)

Identifier: GLUCONEO-PWY
Pathway class: Gluconeogenesis
Linked pathways: (S)-malate -> acetyl-CoA + H2O + glyoxylate => H+ + (S)-malate + coenzyme A
Evidence in the reference record: experimental

Summary (from the reference record of this pathway):
Gluconeogenesis is the generation of glucose from non-sugar carbon substrates like pyruvate, lactate, glycerol and a variety of amino acids. The conversion of amino acids into sugars occurs through the release of acetyl-CoA during their oxidation (e.g. fatty acid β-oxidation II (peroxisome)), which is then converted into oxaloacetate via the glyoxylate cycle. Pyruvate orthophosphate dikinase (PPDK), which catalyzes the conversion of pyruvate into phosphoenolpyruvate (PEP), is known for its role in C4 photosynthesis but has no established function in C3 plants. In Arabidopsis thaliana, one gene is thought to encode this enzyme. It has been proposed that it might provide a source of PEP to gluconeogenesis although this remains to be ascertained [PMID 16915520]. Although many of the steps in the gluconeogenesis pathways are shared with those of the glycolysis IV (plant cytosol), gluconeogenesis cannot be considered as a reversible occurrence of glycolysis because the three irreversible steps in glycolysis are bypassed in gluconeogenesis. Indeed, this mechanism ensures that both pathways do not function at the same time. One of these bypasses is the conversion step from fructose 1,6-bisphosphate to β-D-fructofuranose 6-phosphate: the glycolytic reaction is irreversibly catalyzed by phosphofructokinase, whereas, in gluconeogenesis, this is performed by a fructose-1.6-bisphosphatase. Further details concerning the regulation of gluconeogenesis/glycolysis can be found in. Note: The existence of this pathway in poplar has been computationally predicted. A preliminary review by a curator, based on various criteria, indicates that the pathway might be relevant in poplar. Nevertheless, the existence of this pathway in poplar has not been experimentally verified. For more information on the pathway please refer to the corresponding PlantCyc pathway linked to this page.

Steps:
1. (S)-malate + NAD+ <=> oxaloacetate + NADH + H+ (EC 1.1.1.37; MALATE-DEH-RXN)
   enzyme: malate dehydrogenase, encoded by Kalax.0018s0053, Kalax.0036s0138, Kalax.0377s0059, Kalax.0180s0037, Kalax.0100s0048, Kalax.0520s0005, Kalax.0074s0014, Kalax.0326s0011, Kalax.0075s0049, Kalax.0430s0028, Kalax.0473s0004, Kalax.0104s0006, Kalax.0323s0033, Kalax.0610s0029, Kalax.0047s0017, Kalax.0035s0134, Kalax.0092s0056, Kalax.0131s0010, Kalax.0061s0014, Kalax.0121s0045, Kalax.0025s0012, Kalax.0367s0015, Kalax.0016s0165, Kalax.0085s0063, Kalax.0031s0137, Kalax.0787s0012, Kalax.1147s0008, Kalax.0348s0010, Kalax.1025s0012, Kalax.0078s0091, Kalax.0187s0021, Kalax.0017s0107, Kalax.0405s0018, Kalax.0021s0058, Kalax.0023s0164, Kalax.0094s0014
2. oxaloacetate + ATP <=> CO2 + phosphoenolpyruvate + ADP (EC 4.1.1.49; PEPCARBOXYKIN-RXN)
   enzyme: phosphoenolpyruvate carboxykinase (ATP), encoded by Kalax.0731s0003, Kalax.0502s0021, Kalax.0233s0018, Kalax.0262s0047, Kalax.0201s0065, Kalax.0272s0031
3. (S)-malate + NAD+ => pyruvate + CO2 + NADH (EC 1.1.1.38; 1.1.1.39-RXN)
   enzyme: malate dehydrogenase, NAD-requiring, encoded by Kalax.0180s0037, Kalax.0025s0012, Kalax.0787s0012
4. (S)-malate + NADP+ => pyruvate + CO2 + NADPH (EC 1.1.1.40; MALIC-NADP-RXN)
   enzyme: malate dehydrogenase, encoded by Kalax.0018s0053, Kalax.0036s0138, Kalax.0377s0059, Kalax.0180s0037, Kalax.0100s0048, Kalax.0520s0005, Kalax.0074s0014, Kalax.0326s0011, Kalax.0075s0049, Kalax.0430s0028, Kalax.0473s0004, Kalax.0104s0006, Kalax.0323s0033, Kalax.0610s0029, Kalax.0047s0017, Kalax.0035s0134, Kalax.0092s0056, Kalax.0131s0010, Kalax.0061s0014, Kalax.0121s0045, Kalax.0025s0012, Kalax.0367s0015, Kalax.0016s0165, Kalax.0085s0063, Kalax.0031s0137, Kalax.0787s0012, Kalax.1147s0008, Kalax.0348s0010, Kalax.1025s0012, Kalax.0078s0091, Kalax.0187s0021, Kalax.0017s0107, Kalax.0405s0018, Kalax.0021s0058, Kalax.0023s0164, Kalax.0094s0014
5. H2O + pyruvate + ATP <=> 2 H+ + phosphate + phosphoenolpyruvate + AMP (EC 2.7.9.2; PEPSYNTH-RXN)
   no enzyme is linked to this step in the database
   follows step 3
6. phosphoenolpyruvate + H2O <=> 2-phospho-D-glycerate (EC 4.2.1.11; 2PGADEHYDRAT-RXN)
   enzyme: enolase, encoded by Kalax.0134s0005, Kalax.0329s0047, Kalax.0286s0035, Kalax.0286s0034, Kalax.0928s0008, Kalax.0323s0006, Kalax.0323s0007, Kalax.0137s0032, Kalax.0063s0131, Kalax.0063s0132, Kalax.0091s0066, Kalax.0091s0067
   follows step 2
7. 2-phospho-D-glycerate <=> 3-phospho-D-glycerate (EC 5.4.2.12; 3PGAREARR-RXN)
   enzyme: 2,3-bisphosphoglycerate-independent phosphoglycerate mutase, encoded by Kalax.0043s0050, Kalax.0144s0060, Kalax.0449s0001, Kalax.0373s0039, Kalax.0138s0018, Kalax.1088s0007
8. 3-phospho-D-glycerate + ATP <=> 3-phospho-D-glyceroyl phosphate + ADP (EC 2.7.2.3; PHOSGLYPHOS-RXN)
   enzyme: phosphoglycerate kinase, encoded by Kalax.0150s0025, Kalax.0033s0032, Kalax.0117s0087, Kalax.0177s0008, Kalax.0034s0183, Kalax.0012s0006, Kalax.0019s0118, Kalax.0048s0056
9. H+ + 3-phospho-D-glyceroyl phosphate + NADH <=> D-glyceraldehyde 3-phosphate + phosphate + NAD+ (EC 1.2.1.12; GAPOXNPHOSPHN-RXN)
   enzyme: glyceraldehyde-3-phosphate dehydrogenase, encoded by Kalax.0045s0115, Kalax.0519s0014, Kalax.0075s0036, Kalax.0162s0054, Kalax.0714s0009, Kalax.0040s0114, Kalax.0003s0131, Kalax.0010s0011, Kalax.0593s0031, Kalax.0150s0011, Kalax.0206s0033, Kalax.0208s0021, Kalax.0008s0167, Kalax.0290s0042
10. glycerone phosphate <=> D-glyceraldehyde 3-phosphate (EC 5.3.1.1; TRIOSEPISOMERIZATION-RXN)
   enzyme: triose-phosphate isomerase, encoded by Kalax.0147s0034, Kalax.0497s0037, Kalax.0341s0048, Kalax.0231s0025, Kalax.0006s0134, Kalax.0335s0050, Kalax.0709s0011, Kalax.0762s0001
   follows step 11
11. glycerone phosphate + D-glyceraldehyde 3-phosphate <=> β-D-fructofuranose 1,6-bisphosphate (EC 4.1.2.13; F16ALDOLASE-RXN)
   enzyme: fructose-bisphosphate aldolase, encoded by Kalax.0377s0015, Kalax.0286s0038, Kalax.0513s0013, Kalax.0385s0011, Kalax.0039s0092, Kalax.0053s0105, Kalax.0121s0058, Kalax.0675s0024, Kalax.0186s0043, Kalax.0091s0071, Kalax.0873s0002, Kalax.0723s0012, Kalax.0758s0015, Kalax.0562s0016, Kalax.0543s0011, Kalax.0200s0036, Kalax.0037s0048
   follows step 9
12. β-D-fructofuranose 1,6-bisphosphate + H2O => β-D-fructofuranose 6-phosphate + phosphate (EC 3.1.3.11; F16BDEPHOS-RXN; location: periplasm (sensu Gram-negative Bacteria), cytosol)
   enzyme: fructose-1,6-bisphosphatase, encoded by Kalax.0122s0008, Kalax.0023s0089, Kalax.0360s0005, Kalax.0451s0029, Kalax.0255s0020, Kalax.0319s0053, Kalax.0003s0303, Kalax.0897s0011, Kalax.0020s0165, Kalax.0139s0018, Kalax.0195s0077, Kalax.0199s0065
13. β-D-fructofuranose 6-phosphate <=> α-D-glucose 6-phosphate (EC 5.3.1.9; PGLUCISOM-RXN)
   enzyme: glucose-6-phosphate isomerase, encoded by Kalax.0691s0010, Kalax.0103s0016, Kalax.0302s0035, Kalax.0133s0059, Kalax.0077s0084

Genes (124): Kalax.0018s0053, Kalax.0036s0138, Kalax.0377s0059, Kalax.0180s0037, Kalax.0100s0048, Kalax.0520s0005, Kalax.0074s0014, Kalax.0326s0011, Kalax.0075s0049, Kalax.0430s0028, Kalax.0473s0004, Kalax.0104s0006, Kalax.0323s0033, Kalax.0610s0029, Kalax.0047s0017, Kalax.0035s0134, Kalax.0092s0056, Kalax.0131s0010, Kalax.0061s0014, Kalax.0121s0045, Kalax.0025s0012, Kalax.0367s0015, Kalax.0016s0165, Kalax.0085s0063, Kalax.0031s0137, Kalax.0787s0012, Kalax.1147s0008, Kalax.0348s0010, Kalax.1025s0012, Kalax.0078s0091, Kalax.0187s0021, Kalax.0017s0107, Kalax.0405s0018, Kalax.0021s0058, Kalax.0023s0164, Kalax.0094s0014, Kalax.0731s0003, Kalax.0502s0021, Kalax.0233s0018, Kalax.0262s0047, Kalax.0201s0065, Kalax.0272s0031, Kalax.0134s0005, Kalax.0329s0047, Kalax.0286s0035, Kalax.0286s0034, Kalax.0928s0008, Kalax.0323s0006, Kalax.0323s0007, Kalax.0137s0032, Kalax.0063s0131, Kalax.0063s0132, Kalax.0091s0066, Kalax.0091s0067, Kalax.0043s0050, Kalax.0144s0060, Kalax.0449s0001, Kalax.0373s0039, Kalax.0138s0018, Kalax.1088s0007, Kalax.0150s0025, Kalax.0033s0032, Kalax.0117s0087, Kalax.0177s0008, Kalax.0034s0183, Kalax.0012s0006, Kalax.0019s0118, Kalax.0048s0056, Kalax.0045s0115, Kalax.0519s0014, Kalax.0075s0036, Kalax.0162s0054, Kalax.0714s0009, Kalax.0040s0114, Kalax.0003s0131, Kalax.0010s0011, Kalax.0593s0031, Kalax.0150s0011, Kalax.0206s0033, Kalax.0208s0021, Kalax.0008s0167, Kalax.0290s0042, Kalax.0147s0034, Kalax.0497s0037, Kalax.0341s0048, Kalax.0231s0025, Kalax.0006s0134, Kalax.0335s0050, Kalax.0709s0011, Kalax.0762s0001, Kalax.0377s0015, Kalax.0286s0038, Kalax.0513s0013, Kalax.0385s0011, Kalax.0039s0092, Kalax.0053s0105, Kalax.0121s0058, Kalax.0675s0024, Kalax.0186s0043, Kalax.0091s0071, Kalax.0873s0002, Kalax.0723s0012, Kalax.0758s0015, Kalax.0562s0016, Kalax.0543s0011, Kalax.0200s0036, Kalax.0037s0048, Kalax.0122s0008, Kalax.0023s0089, Kalax.0360s0005, Kalax.0451s0029, Kalax.0255s0020, Kalax.0319s0053, Kalax.0003s0303, Kalax.0897s0011, Kalax.0020s0165, Kalax.0139s0018, Kalax.0195s0077, Kalax.0199s0065, Kalax.0691s0010, Kalax.0103s0016, Kalax.0302s0035, Kalax.0133s0059, Kalax.0077s0084
